EMBL GEMs Rhizobium arenae MIM27: Tyrosine, Tryptophan, and Phenylalanine Metabolism
Organism: Rhizobium arenae MIM27
19 reactions and 26 genes.
The model file names no subsystems; reactions are grouped by the subsystem or pathway that their identifiers have in BiGG, VMH, KEGG or MetaCyc, so a group may be only a fragment of its pathway.

1. 3-deoxy-D-arabino-heptulosonate 7-phosphate synthetase (DDPA), EC 2.5.1.54
   D-Erythrose 4-phosphate + H2O + Phosphoenolpyruvate => 2-Dehydro-3-deoxy-D-arabino-heptonate 7-phosphate + Phosphate  (cytosol)
   Genes: WP_075289224.1

2. 3-dehydroquinate synthase (DHQS), EC 4.2.3.4
   2-Dehydro-3-deoxy-D-arabino-heptonate 7-phosphate => 3-Dehydroquinate + Phosphate  (cytosol)
   Genes: WP_075291432.1

3. 3-dehydroquinate dehydratase, irreversible (DHQTi), EC 4.2.1.10
   3-Dehydroquinate => 3-Dehydroshikimate + H2O  (cytosol)
   Genes: WP_075288805.1 or WP_075289120.1

4. Shikimate dehydrogenase (SHK3Dr), EC 1.1.1.282
   3-Dehydroshikimate + H+ + Nicotinamide adenine dinucleotide phosphate - reduced <=> Nicotinamide adenine dinucleotide phosphate + Shikimate  (cytosol)
   Genes: WP_075291884.1

5. Shikimate kinase (SHKK), EC 2.7.1.71
   ATP + Shikimate => ADP + H+ + Shikimate 5-phosphate  (cytosol)
   Genes: WP_075291431.1

6. 3-phosphoshikimate 1-carboxyvinyltransferase (PSCVT), EC 2.5.1.19
   Phosphoenolpyruvate + Shikimate 5-phosphate <=> 5-O-(1-Carboxyvinyl)-3-phosphoshikimate + Phosphate  (cytosol)
   Genes: WP_075290001.1

7. Chorismate synthase (CHORS), EC 4.2.3.5
   5-O-(1-Carboxyvinyl)-3-phosphoshikimate => Chorismate + Phosphate  (cytosol)
   Genes: WP_075290039.1

8. Anthranilate synthase (ANS), EC 4.1.3.27
   Chorismate + L-Glutamine => Anthranilate + L-Glutamate + H+ + Pyruvate  (cytosol)

9. Anthranilate phosphoribosyltransferase (ANPRT), EC 2.4.2.18
   Anthranilate + 5-Phospho-alpha-D-ribose 1-diphosphate => Diphosphate + N-(5-Phospho-D-ribosyl)anthranilate  (cytosol)
   Genes: WP_075289110.1

10. Phosphoribosylanthranilate isomerase (irreversible) (PRAIi), EC 5.3.1.24
   N-(5-Phospho-D-ribosyl)anthranilate => 1-(2-Carboxyphenylamino)-1-deoxy-D-ribulose 5-phosphate  (cytosol)
   Genes: WP_075291906.1

11. Indole-3-glycerol-phosphate synthase (IGPS), EC 4.1.1.48
   1-(2-Carboxyphenylamino)-1-deoxy-D-ribulose 5-phosphate + H+ => C'-(3-Indolyl)-glycerol 3-phosphate + CO2 + H2O  (cytosol)
   Genes: WP_075289111.1

12. Tryptophan synthase (indoleglycerol phosphate) (TRPS1), EC 4.2.1.20
   C'-(3-Indolyl)-glycerol 3-phosphate + L-Serine => Glyceraldehyde 3-phosphate + H2O + L-Tryptophan  (cytosol)
   Genes: WP_075291907.1 and WP_075291908.1

13. Tryptophan synthase (indoleglycerol phosphate) (TRPS3), EC 4.2.1.20
   C'-(3-Indolyl)-glycerol 3-phosphate => Glyceraldehyde 3-phosphate + Indole  (cytosol)
   Genes: WP_075291908.1

14. Tryptophan synthase (indole) (TRPS2), EC 4.2.1.20
   Indole + L-Serine => H2O + L-Tryptophan  (cytosol)
   Genes: WP_075291907.1

15. Phenylalanine transaminase (PHETA1), EC 2.6.1.9
   2-Oxoglutarate + L-Phenylalanine <=> L-Glutamate + Phenylpyruvate  (cytosol)
   Genes: WP_075289297.1 or WP_075289529.1 or WP_075289747.1 or WP_075289752.1 or WP_075290156.1 or WP_075290262.1 or WP_075291448.1 or WP_075291735.1 or WP_075292365.1 or WP_075292635.1

16. Tyrosine transaminase (TYRTA), EC 2.6.1.1, 2.6.1.5, 2.6.1.57
   2-Oxoglutarate + L-Tyrosine <=> 3-(4-Hydroxyphenyl)pyruvate + L-Glutamate  (cytosol)
   Genes: WP_075289297.1 or WP_075289529.1 or WP_075289752.1 or WP_075290262.1 or WP_075291448.1 or WP_075291735.1 or WP_075292365.1

17. Chorismate mutase (CHORM), EC 5.4.99.5
   Chorismate => Prephenate  (cytosol)
   Genes: WP_075292371.1

18. Prephenate dehydrogenase (PPND), EC 1.3.1.12
   Nicotinamide adenine dinucleotide + Prephenate => 3-(4-Hydroxyphenyl)pyruvate + CO2 + Nicotinamide adenine dinucleotide - reduced  (cytosol)
   Genes: WP_075291555.1 or WP_075292371.1

19. Prephenate dehydratase (PPNDH), EC 4.2.1.91
   H+ + Prephenate => CO2 + H2O + Phenylpyruvate  (cytosol)
   Genes: WP_075290687.1